Receptor: Os02g0139300
Organism: Oryza sativa Japonica Group

Ligands in cell-cell communication lists:
- BGLU1 (Beta-glucosidase 1): listed by PlantPhoneDB; from orthologs
- BGLU10 (Beta-glucosidase 10): listed by PlantPhoneDB; from orthologs
- BGLU11 (Beta-glucosidase 11): listed by PlantPhoneDB; from orthologs
- BGLU12 (Beta-glucosidase 12): listed by PlantPhoneDB; from orthologs
- BGLU13 (Beta-glucosidase 13): listed by PlantPhoneDB; from orthologs
- BGLU24 (Beta-glucosidase 24): listed by PlantPhoneDB; from orthologs
- CIN2 (Beta-fructofuranosidase, insoluble isoenzyme 2): listed by PlantPhoneDB; from orthologs
- CIN3 (Beta-fructofuranosidase, insoluble isoenzyme 3): listed by PlantPhoneDB; from orthologs
- Os01g0130400: listed by PlantPhoneDB; from orthologs
- Q9LGC6: listed by PlantPhoneDB; from orthologs